# Benzoate degradation - Polynucleobacter paludilacus
KEGG pathway ppal00362
Organism: Polynucleobacter paludilacus (Prokaryotes > Bacteria > Betaproteobacteria > Polynucleobacter)
Projected from a reference pathway through KEGG orthologs, so not all of it need apply to this organism.
Class: Metabolism > Xenobiotics biodegradation and metabolism

Reactions:
  Crotonoyl-CoA => (S)-3-Hydroxybutanoyl-CoA. (S)-3-Hydroxybutanoyl-CoA <=> Crotonoyl-CoA + H2O (R03026, EC 4.2.1.17). Catalysed by enoyl-CoA hydratase: AOC06_00800.
  (S)-3-Hydroxybutanoyl-CoA => Acetoacetyl-CoA. (S)-3-Hydroxybutanoyl-CoA + NADP+ <=> Acetoacetyl-CoA + NADPH + H+ (R01976, EC 1.1.1.157). Catalysed by 3-hydroxybutyryl-CoA dehydrogenase: AOC06_04180.
  Acetoacetyl-CoA => Acetyl-CoA. 2 Acetyl-CoA <=> CoA + Acetoacetyl-CoA (R00238, EC 2.3.1.9). Catalysed by acetyl-CoA C-acetyltransferase: AOC06_04640.
